One subsystem of EMBL GEMs Desulfotomaculum intricatum NBRC 109411, a genome-scale metabolic model of Desulfotomaculum intricatum NBRC 109411: 11 reactions and 1 gene.
The model file names no subsystems; reactions are grouped by the subsystem or pathway that their identifiers have in BiGG, VMH, KEGG or MetaCyc, so a group may be only a fragment of its pathway.

reaction | equation | compartment | EC | gene rule | PMID
3-methylbutanoic acid transport via diffusion (extracellular to periplasm) | 3-Methylbutanoic acid [extracellular space] ⇌ 3-Methylbutanoic acid [periplasm] | several | - | WP_066637343.1 | -
Arsenate transporter (extracellular to periplasm) | Arsenate [extracellular space] ⇌ Arsenate [periplasm] | several | - | WP_066637343.1 | -
Benzoate transport via diffusion (extracellular to periplasm) | Benzoate [extracellular space] ⇌ Benzoate [periplasm] | several | - | WP_066637343.1 | -
Fatty acid (dodecanoate) transport via facilitated irreversible diffusion (extracellular to periplasm) | Dodecanoate (n-C12:0) [extracellular space] → Dodecanoate (n-C12:0) [periplasm] | several | - | - | -
Guanine transport via diffusion (extracellular to periplasm) | Guanine [extracellular space] ⇌ Guanine [periplasm] | several | - | WP_066637343.1 | -
4-hydroxyphenylacetate transport via diffusion (extracellular to periplasm) | 4-Hydroxyphenylacetate [extracellular space] ⇌ 4-Hydroxyphenylacetate [periplasm] | several | - | - | -
Nitrogen exchange, diffusion (extra-organism to periplasm) | Nitrogen [extracellular space] ⇌ Nitrogen [periplasm] | several | - | WP_066637343.1 | -
Octadecenoate (n-C18:1) transport via facilitated irreversible diffusion (extracellular to periplasm) | Octadecenoate (n-C18:1) [extracellular space] → Octadecenoate (n-C18:1) [periplasm] | several | - | - | -
Protoheme transport irreversible out via diffusion (periplasm to extracellular) | Protoheme [periplasm] → Protoheme [extracellular space] | several | - | - | -
Toluene  outer membrane porin transport | Toluene [extracellular space] ⇌ Toluene [periplasm] | several | - | WP_066637343.1 | -
Tetradecanoate transport via facilitated irreversible diffusion (extracellular to periplasm) | Tetradecanoate (n-C14:0) [extracellular space] → Tetradecanoate (n-C14:0) [periplasm] | several | - | - | -

Subsystem: Transport, Outer Membrane